Transport in Lelliottia amnigena (part 3 of 3)
Subsystem of Lelliottia_amnigena_S18_bc18_testmultiplegenomes (TheMEMOLab/SalmonMicrobialGenomeAtlas_SMGA), a genome-scale metabolic model of Lelliottia amnigena. It holds 206 reactions and 466 genes.
The model file names no subsystems; reactions are grouped by the subsystem or pathway that their identifiers have in BiGG, VMH, KEGG or MetaCyc, so a group may be only a fragment of its pathway.

reaction | equation | compartment | EC | gene rule | PMID
thymine transport inout via proton symport | H+ [extracellular space] + Thymine [extracellular space] <-> H+ [cytosol] + Thymine [cytosol] | several | - | Lelliottia_amnigena_S18_bc18__testmultiplegenomes.RAST.CDS.4533 | -
TRANS RXNBWI 115637cemaizeexpTRP | H+ [extracellular space] + L-Tryptophan [extracellular space] <-> H+ [cytosol] + L-Tryptophan [cytosol] | several | 2.A.3.1.- | (Lelliottia_amnigena_S18_bc18__testmultiplegenomes.RAST.CDS.2191 or Lelliottia_amnigena_S18_bc18__testmultiplegenomes.RAST.CDS.2190) or Lelliottia_amnigena_S18_bc18__testmultiplegenomes.RAST.CDS.3632 | -
D galacturonate transport via proton symport reversible | D-Galacturonate [extracellular space] + H+ [extracellular space] <-> H+ [cytosol] + D-Galacturonate [cytosol] | several | 2.A.1.14.- | Lelliottia_amnigena_S18_bc18__testmultiplegenomes.RAST.CDS.4299 or Lelliottia_amnigena_S18_bc18__testmultiplegenomes.RAST.CDS.2130 | -
2 dehydro 3 deoxy D gluconate transport via proton symport reversible | 2-Dehydro-3-deoxy-D-gluconate [extracellular space] + H+ [extracellular space] <-> H+ [cytosol] + 2-Dehydro-3-deoxy-D-gluconate [cytosol] | several | - | Lelliottia_amnigena_S18_bc18__testmultiplegenomes.RAST.CDS.3220 | -
Transport of putrescine extracellular | H+ [extracellular space] + Putrescine [extracellular space] -> H+ [cytosol] + Putrescine [cytosol] | several | - | (Lelliottia_amnigena_S18_bc18__testmultiplegenomes.RAST.CDS.990 or Lelliottia_amnigena_S18_bc18__testmultiplegenomes.RAST.CDS.991) or Lelliottia_amnigena_S18_bc18__testmultiplegenomes.RAST.CDS.4169 | -
Adenosylcobalamin transport via ABC system periplasm | ATP [cytosol] + H2O [cytosol] + Adenosylcobalamin [extracellular space] -> H+ [cytosol] + ADP [cytosol] + Phosphate [cytosol] + Adenosylcobalamin [cytosol] | several | 3.6.3.33 | Lelliottia_amnigena_S18_bc18__testmultiplegenomes.RAST.CDS.4787 or (Lelliottia_amnigena_S18_bc18__testmultiplegenomes.RAST.CDS.3676 or Lelliottia_amnigena_S18_bc18__testmultiplegenomes.RAST.CDS.3677) or Lelliottia_amnigena_S18_bc18__testmultiplegenomes.RAST.CDS.4812 | -
D alanyl D alanine DalaDala transport via ABC system periplasm | ATP [cytosol] + H2O [cytosol] + D-Alanyl-D-alanine [extracellular space] -> H+ [cytosol] + ADP [cytosol] + Phosphate [cytosol] + D-Alanyl-D-alanine [cytosol] | several | 3.6.3.23 | Lelliottia_amnigena_S18_bc18__testmultiplegenomes.RAST.CDS.3071 or Lelliottia_amnigena_S18_bc18__testmultiplegenomes.RAST.CDS.3073 or Lelliottia_amnigena_S18_bc18__testmultiplegenomes.RAST.CDS.3069 or Lelliottia_amnigena_S18_bc18__testmultiplegenomes.RAST.CDS.3070 or Lelliottia_amnigena_S18_bc18__testmultiplegenomes.RAST.CDS.3072 | -
ABC 5 RXNcp | ATP [cytosol] + H2O [cytosol] + Cob(I)alamin [extracellular space] -> H+ [cytosol] + ADP [cytosol] + Phosphate [cytosol] + Cob(I)alamin [cytosol] | several | 3.6.3.33 | Lelliottia_amnigena_S18_bc18__testmultiplegenomes.RAST.CDS.2680 or (Lelliottia_amnigena_S18_bc18__testmultiplegenomes.RAST.CDS.3676 or Lelliottia_amnigena_S18_bc18__testmultiplegenomes.RAST.CDS.3677) or Lelliottia_amnigena_S18_bc18__testmultiplegenomes.RAST.CDS.4787 or Lelliottia_amnigena_S18_bc18__testmultiplegenomes.RAST.CDS.4812 | -
Chlorideproton antiport | H+ [extracellular space] + 2 Chloride [cytosol] -> H+ [cytosol] + 2 Chloride [extracellular space] | several | - | Lelliottia_amnigena_S18_bc18__testmultiplegenomes.RAST.CDS.3672 or Lelliottia_amnigena_S18_bc18__testmultiplegenomes.RAST.CDS.3673 | -
chloride Cl 1 transport via diffusion extracellular to periplasm | Chloride [cytosol] <-> Chloride [extracellular space] | several | - | (Lelliottia_amnigena_S18_bc18__testmultiplegenomes.RAST.CDS.3535 or Lelliottia_amnigena_S18_bc18__testmultiplegenomes.RAST.CDS.1361 or Lelliottia_amnigena_S18_bc18__testmultiplegenomes.RAST.CDS.2646 or Lelliottia_amnigena_S18_bc18__testmultiplegenomes.RAST.CDS.2647) or (Lelliottia_amnigena_S18_bc18__testmultiplegenomes.RAST.CDS.3535 or Lelliottia_amnigena_S18_bc18__testmultiplegenomes.RAST.CDS.2646 or Lelliottia_amnigena_S18_bc18__testmultiplegenomes.RAST.CDS.1361 or Lelliottia_amnigena_S18_bc18__testmultiplegenomes.RAST.CDS.2647) | -
deoxyguanosine transport in via proton symport periplasm | Deoxyguanosine [extracellular space] + H+ [extracellular space] <-> H+ [cytosol] + Deoxyguanosine [cytosol] | several | - | Lelliottia_amnigena_S18_bc18__testmultiplegenomes.RAST.CDS.1937 or Lelliottia_amnigena_S18_bc18__testmultiplegenomes.RAST.CDS.1936 | -
TRANS RXN 108Ecp | Deoxyinosine [extracellular space] + H+ [extracellular space] <-> H+ [cytosol] + Deoxyinosine [cytosol] | several | - | Lelliottia_amnigena_S18_bc18__testmultiplegenomes.RAST.CDS.1937 or Lelliottia_amnigena_S18_bc18__testmultiplegenomes.RAST.CDS.1936 | -
TRANS RXN 108Fcp | Deoxyuridine [extracellular space] + H+ [extracellular space] <-> H+ [cytosol] + Deoxyuridine [cytosol] | several | - | Lelliottia_amnigena_S18_bc18__testmultiplegenomes.RAST.CDS.1936 or Lelliottia_amnigena_S18_bc18__testmultiplegenomes.RAST.CDS.1937 | -
iron II transport via diffusion extracellular to periplasm | Fe2+ [cytosol] <-> Fe2+ [extracellular space] | several | - | (Lelliottia_amnigena_S18_bc18__testmultiplegenomes.RAST.CDS.4550 or Lelliottia_amnigena_S18_bc18__testmultiplegenomes.RAST.CDS.4549) or (Lelliottia_amnigena_S18_bc18__testmultiplegenomes.RAST.CDS.2439 or Lelliottia_amnigena_S18_bc18__testmultiplegenomes.RAST.CDS.2440) | -
enterochelin transport secretion | H+ [extracellular space] + Enterochelin [cytosol] <-> H+ [cytosol] + Enterochelin [extracellular space] | several | - | Lelliottia_amnigena_S18_bc18__testmultiplegenomes.RAST.CDS.4066 | -
TRANS RXN 16cp | D-Galactonate [extracellular space] + H+ [extracellular space] <-> H+ [cytosol] + D-Galactonate [cytosol] | several | - | Lelliottia_amnigena_S18_bc18__testmultiplegenomes.RAST.CDS.2854 | -
RXN0 11cp | ATP [cytosol] + H2O [cytosol] + Reduced glutathione [extracellular space] -> H+ [cytosol] + ADP [cytosol] + Phosphate [cytosol] + Reduced glutathione [cytosol] | several | 7.4.2.i | Lelliottia_amnigena_S18_bc18__testmultiplegenomes.RAST.CDS.4317 or Lelliottia_amnigena_S18_bc18__testmultiplegenomes.RAST.CDS.4318 or Lelliottia_amnigena_S18_bc18__testmultiplegenomes.RAST.CDS.4314 or (Lelliottia_amnigena_S18_bc18__testmultiplegenomes.RAST.CDS.4315 or Lelliottia_amnigena_S18_bc18__testmultiplegenomes.RAST.CDS.4316) | -
hydrogen transport via diffusion extracellular to periplasm | Hydrogen [cytosol] <-> Hydrogen [extracellular space] | several | - | unknown gene | -
Mercury Hg plus 2 ABC transporter periplasm | ATP [cytosol] + H2O [cytosol] + Mercury charged 2 [cytosol] -> H+ [cytosol] + ADP [cytosol] + Phosphate [cytosol] + Mercury charged 2 [extracellular space] | several | - | Lelliottia_amnigena_S18_bc18__testmultiplegenomes.RAST.CDS.2503 or Lelliottia_amnigena_S18_bc18__testmultiplegenomes.RAST.CDS.2502 or Lelliottia_amnigena_S18_bc18__testmultiplegenomes.RAST.CDS.3926 | -
hydrogenase ubiquinone 8 2 protons periplasm | 2 H+ [cytosol] + Hydrogen [cytosol] + Ubiquinone-8 [cytosol] -> 2 H+ [extracellular space] + Ubiquinol-8 [cytosol] | several | 1.18.99.1 | Lelliottia_amnigena_S18_bc18__testmultiplegenomes.RAST.CDS.1730 and (Lelliottia_amnigena_S18_bc18__testmultiplegenomes.RAST.CDS.1728 or Lelliottia_amnigena_S18_bc18__testmultiplegenomes.RAST.CDS.1729) and Lelliottia_amnigena_S18_bc18__testmultiplegenomes.RAST.CDS.1727 and (Lelliottia_amnigena_S18_bc18__testmultiplegenomes.RAST.CDS.210 or Lelliottia_amnigena_S18_bc18__testmultiplegenomes.RAST.CDS.4201 or Lelliottia_amnigena_S18_bc18__testmultiplegenomes.RAST.CDS.4202) and Lelliottia_amnigena_S18_bc18__testmultiplegenomes.RAST.CDS.1726 and (Lelliottia_amnigena_S18_bc18__testmultiplegenomes.RAST.CDS.1732 or Lelliottia_amnigena_S18_bc18__testmultiplegenomes.RAST.CDS.1731 or Lelliottia_amnigena_S18_bc18__testmultiplegenomes.RAST.CDS.1733) and Lelliottia_amnigena_S18_bc18__testmultiplegenomes.RAST.CDS.1735 | -
TRANS RXN 24cp | H+ [extracellular space] + Lactose [extracellular space] <-> H+ [cytosol] + Lactose [cytosol] | several | - | Lelliottia_amnigena_S18_bc18__testmultiplegenomes.RAST.CDS.2747 | -
maltohexaose transport via ABC system periplasm | ATP [cytosol] + H2O [cytosol] + Maltohexaose [extracellular space] -> H+ [cytosol] + ADP [cytosol] + Phosphate [cytosol] + Maltohexaose [cytosol] | several | - | Lelliottia_amnigena_S18_bc18__testmultiplegenomes.RAST.CDS.3134 or Lelliottia_amnigena_S18_bc18__testmultiplegenomes.RAST.CDS.3133 | -
NMN permease periplasm | NMN [extracellular space] <-> NMN [cytosol] | several | - | Lelliottia_amnigena_S18_bc18__testmultiplegenomes.RAST.CDS.4216 | -
3 phenylpropionate transport via proton symport reversible periplasm | H+ [extracellular space] + Phenylpropanoate [extracellular space] <-> H+ [cytosol] + Phenylpropanoate [cytosol] | several | - | Lelliottia_amnigena_S18_bc18__testmultiplegenomes.RAST.CDS.1486 | -
TRANS RXN 27cp | H+ [extracellular space] + Shikimate [extracellular space] <-> H+ [cytosol] + Shikimate [cytosol] | several | - | Lelliottia_amnigena_S18_bc18__testmultiplegenomes.RAST.CDS.977 | -
NADP transhydrogenase periplasm | 2 H+ [extracellular space] + NADH [cytosol] + NADP+ [cytosol] -> 2 H+ [cytosol] + NAD+ [cytosol] + NADPH [cytosol] | several | 1.6.1.1 | (Lelliottia_amnigena_S18_bc18__testmultiplegenomes.RAST.CDS.4987 or Lelliottia_amnigena_S18_bc18__testmultiplegenomes.RAST.CDS.4988) or Lelliottia_amnigena_S18_bc18__testmultiplegenomes.RAST.CDS.4989 or (Lelliottia_amnigena_S18_bc18__testmultiplegenomes.RAST.CDS.4988 or Lelliottia_amnigena_S18_bc18__testmultiplegenomes.RAST.CDS.4987) or Lelliottia_amnigena_S18_bc18__testmultiplegenomes.RAST.CDS.2684 | -
TRANS RXNBWI 115637cemaizeexpCYS | L-Cysteine [extracellular space] + H+ [extracellular space] <-> H+ [cytosol] + L-Cysteine [cytosol] | several | - | unknown gene | -
Biotin uptake | Biotin [extracellular space] + H+ [extracellular space] <-> H+ [cytosol] + Biotin [cytosol] | several | - | unknown gene | -
S adenosylmethionine permease SAM3 | S-Adenosyl-L-methionine [extracellular space] + H+ [extracellular space] <-> H+ [cytosol] + S-Adenosyl-L-methionine [cytosol] | several | - | unknown gene | -
NADH dehydrogenase ubiquinone 8 35 protons | 4.5 H+ [cytosol] + NADH [cytosol] + Ubiquinone-8 [cytosol] -> 3.5 H+ [extracellular space] + NAD+ [cytosol] + Ubiquinol-8 [cytosol] | several | 1.6.5.3 | (Lelliottia_amnigena_S18_bc18__testmultiplegenomes.RAST.CDS.1264 or Lelliottia_amnigena_S18_bc18__testmultiplegenomes.RAST.CDS.1263) and Lelliottia_amnigena_S18_bc18__testmultiplegenomes.RAST.CDS.1282 and (Lelliottia_amnigena_S18_bc18__testmultiplegenomes.RAST.CDS.1268 or Lelliottia_amnigena_S18_bc18__testmultiplegenomes.RAST.CDS.1267) and Lelliottia_amnigena_S18_bc18__testmultiplegenomes.RAST.CDS.1266 and Lelliottia_amnigena_S18_bc18__testmultiplegenomes.RAST.CDS.1260 and Lelliottia_amnigena_S18_bc18__testmultiplegenomes.RAST.CDS.1279 and Lelliottia_amnigena_S18_bc18__testmultiplegenomes.RAST.CDS.1280 and (Lelliottia_amnigena_S18_bc18__testmultiplegenomes.RAST.CDS.1272 or Lelliottia_amnigena_S18_bc18__testmultiplegenomes.RAST.CDS.1269 or Lelliottia_amnigena_S18_bc18__testmultiplegenomes.RAST.CDS.1271 or Lelliottia_amnigena_S18_bc18__testmultiplegenomes.RAST.CDS.1270) and Lelliottia_amnigena_S18_bc18__testmultiplegenomes.RAST.CDS.1280 and Lelliottia_amnigena_S18_bc18__testmultiplegenomes.RAST.CDS.1265 and Lelliottia_amnigena_S18_bc18__testmultiplegenomes.RAST.CDS.1278 and Lelliottia_amnigena_S18_bc18__testmultiplegenomes.RAST.CDS.1281 and (Lelliottia_amnigena_S18_bc18__testmultiplegenomes.RAST.CDS.1275 or Lelliottia_amnigena_S18_bc18__testmultiplegenomes.RAST.CDS.1274 or Lelliottia_amnigena_S18_bc18__testmultiplegenomes.RAST.CDS.1276 or Lelliottia_amnigena_S18_bc18__testmultiplegenomes.RAST.CDS.1277 or Lelliottia_amnigena_S18_bc18__testmultiplegenomes.RAST.CDS.1273) and (Lelliottia_amnigena_S18_bc18__testmultiplegenomes.RAST.CDS.1261 or Lelliottia_amnigena_S18_bc18__testmultiplegenomes.RAST.CDS.1262) | -
L asparate transport via proton symport 3 H | L-Aspartate [extracellular space] + 3 H+ [extracellular space] -> 3 H+ [cytosol] + L-Aspartate [cytosol] | several | - | Lelliottia_amnigena_S18_bc18__testmultiplegenomes.RAST.CDS.769 or Lelliottia_amnigena_S18_bc18__testmultiplegenomes.RAST.CDS.3240 | -
Octadecanoate transport via proton symport | H+ [extracellular space] + Octadecanoate (n-C18:0) [extracellular space] <-> H+ [cytosol] + Octadecanoate (n-C18:0) [cytosol] | several | - | Lelliottia_amnigena_S18_bc18__testmultiplegenomes.RAST.CDS.5359 or Lelliottia_amnigena_S18_bc18__testmultiplegenomes.RAST.CDS.5401 or Lelliottia_amnigena_S18_bc18__testmultiplegenomes.RAST.CDS.5358 or Lelliottia_amnigena_S18_bc18__testmultiplegenomes.RAST.CDS.1347 or Lelliottia_amnigena_S18_bc18__testmultiplegenomes.RAST.CDS.5356 or Lelliottia_amnigena_S18_bc18__testmultiplegenomes.RAST.CDS.5402 or Lelliottia_amnigena_S18_bc18__testmultiplegenomes.RAST.CDS.5403 | -
Hexadecanoate transport via proton symport | H+ [extracellular space] + Hexadecanoate (n-C16:0) [extracellular space] <-> H+ [cytosol] + Hexadecanoate (n-C16:0) [cytosol] | several | - | Lelliottia_amnigena_S18_bc18__testmultiplegenomes.RAST.CDS.5358 or Lelliottia_amnigena_S18_bc18__testmultiplegenomes.RAST.CDS.5401 or Lelliottia_amnigena_S18_bc18__testmultiplegenomes.RAST.CDS.5359 or Lelliottia_amnigena_S18_bc18__testmultiplegenomes.RAST.CDS.5403 or Lelliottia_amnigena_S18_bc18__testmultiplegenomes.RAST.CDS.5402 or Lelliottia_amnigena_S18_bc18__testmultiplegenomes.RAST.CDS.5356 or Lelliottia_amnigena_S18_bc18__testmultiplegenomes.RAST.CDS.1347 | -
Tetradecanoate transport via proton symport | H+ [extracellular space] + Tetradecanoate (n-C14:0) [extracellular space] <-> H+ [cytosol] + Tetradecanoate (n-C14:0) [cytosol] | several | - | Lelliottia_amnigena_S18_bc18__testmultiplegenomes.RAST.CDS.1347 or Lelliottia_amnigena_S18_bc18__testmultiplegenomes.RAST.CDS.5356 or Lelliottia_amnigena_S18_bc18__testmultiplegenomes.RAST.CDS.5402 or Lelliottia_amnigena_S18_bc18__testmultiplegenomes.RAST.CDS.5403 or Lelliottia_amnigena_S18_bc18__testmultiplegenomes.RAST.CDS.5359 or Lelliottia_amnigena_S18_bc18__testmultiplegenomes.RAST.CDS.5401 or Lelliottia_amnigena_S18_bc18__testmultiplegenomes.RAST.CDS.5358 | -
Fucose 1 phosphate transport via phosphate antiport | 2 Phosphate [cytosol] + L-Fucose 1-phosphate [extracellular space] <-> 2 Phosphate [extracellular space] + L-Fucose 1-phosphate [cytosol] | several | - | Lelliottia_amnigena_S18_bc18__testmultiplegenomes.RAST.CDS.2880 | -
Lead Pb plus 2 ABC transporter | ATP [cytosol] + H2O [cytosol] + Pb [cytosol] -> H+ [cytosol] + ADP [cytosol] + Phosphate [cytosol] + Pb [extracellular space] | several | - | Lelliottia_amnigena_S18_bc18__testmultiplegenomes.RAST.CDS.3926 or Lelliottia_amnigena_S18_bc18__testmultiplegenomes.RAST.CDS.2502 or Lelliottia_amnigena_S18_bc18__testmultiplegenomes.RAST.CDS.2503 | -
L cystine transport via ABC system | ATP [cytosol] + H2O [cytosol] + L Cystine [extracellular space] <-> H+ [cytosol] + ADP [cytosol] + Phosphate [cytosol] + L Cystine [cytosol] | several | 3.A.1.3.- | Lelliottia_amnigena_S18_bc18__testmultiplegenomes.RAST.CDS.807 or (Lelliottia_amnigena_S18_bc18__testmultiplegenomes.RAST.CDS.810 or Lelliottia_amnigena_S18_bc18__testmultiplegenomes.RAST.CDS.809) or (Lelliottia_amnigena_S18_bc18__testmultiplegenomes.RAST.CDS.805 or Lelliottia_amnigena_S18_bc18__testmultiplegenomes.RAST.CDS.806) | -
Methane Transport | Methane [extracellular space] <-> Methane [cytosol] | several | - | unknown gene | -
Methanol diffusion | Methanol [extracellular space] <-> Methanol [cytosol] | several | - | unknown gene | -
phosphate ABC transporter permease protein | H+ [cytosol] + Diphosphate [cytosol] -> H+ [extracellular space] + Diphosphate [extracellular space] | several | - | Lelliottia_amnigena_S18_bc18__testmultiplegenomes.RAST.CDS.2533 | -
Pyridoxal transport | Pyridoxal [extracellular space] <-> Pyridoxal [cytosol] | several | - | unknown gene | -
Gly Cys ABC transporters | ATP [cytosol] + H2O [cytosol] + glycys [extracellular space] -> H+ [cytosol] + ADP [cytosol] + Phosphate [cytosol] + glycys [cytosol] | several | 3.A.1.5.- | Lelliottia_amnigena_S18_bc18__testmultiplegenomes.RAST.CDS.468 or Lelliottia_amnigena_S18_bc18__testmultiplegenomes.RAST.CDS.467 | -
phosphonate transporting ATPase | ATP [cytosol] + H2O [cytosol] + ppn [extracellular space] -> H+ [cytosol] + ADP [cytosol] + Phosphate [cytosol] + ppn [cytosol] | several | 3.6.3.28, 7.3.2.2 | Lelliottia_amnigena_S18_bc18__testmultiplegenomes.RAST.CDS.3213 or Lelliottia_amnigena_S18_bc18__testmultiplegenomes.RAST.CDS.3212 or Lelliottia_amnigena_S18_bc18__testmultiplegenomes.RAST.CDS.3211 | -
Transport of 4 hydroxybenzoate | H+ [extracellular space] + 4-Hydroxybenzoate [cytosol] <-> H+ [cytosol] + 4-Hydroxybenzoate [extracellular space] | several | - | Lelliottia_amnigena_S18_bc18__testmultiplegenomes.RAST.CDS.2281 or Lelliottia_amnigena_S18_bc18__testmultiplegenomes.RAST.CDS.2280 | -
ATP phosphohydrolase polar amino acid importing | ATP [cytosol] + H2O [cytosol] + L-Glutamate [extracellular space] -> H+ [cytosol] + ADP [cytosol] + Phosphate [cytosol] + L-Glutamate [cytosol] | several | 3.6.3.21 | Lelliottia_amnigena_S18_bc18__testmultiplegenomes.RAST.CDS.4139 or Lelliottia_amnigena_S18_bc18__testmultiplegenomes.RAST.CDS.4141 or Lelliottia_amnigena_S18_bc18__testmultiplegenomes.RAST.CDS.4140 or Lelliottia_amnigena_S18_bc18__testmultiplegenomes.RAST.CDS.4142 | -
TRANS RXNBWI 115637cemaizeexpGLT | H+ [cytosol] + L-Glutamate [cytosol] -> L-Glutamate [extracellular space] + H+ [extracellular space] | several | - | Lelliottia_amnigena_S18_bc18__testmultiplegenomes.RAST.CDS.3174 or Lelliottia_amnigena_S18_bc18__testmultiplegenomes.RAST.CDS.3174 | -
Na plus glutamate symport | L-Glutamate [extracellular space] + Sodium [extracellular space] <-> L-Glutamate [cytosol] + Sodium [cytosol] | several | - | Lelliottia_amnigena_S18_bc18__testmultiplegenomes.RAST.CDS.2542 | -
ATP phosphohydrolase polar amino acid importing | ATP [cytosol] + H2O [cytosol] + L-Lysine [extracellular space] -> H+ [cytosol] + ADP [cytosol] + Phosphate [cytosol] + L-Lysine [cytosol] | several | 3.6.3.21 | Lelliottia_amnigena_S18_bc18__testmultiplegenomes.RAST.CDS.1318 or Lelliottia_amnigena_S18_bc18__testmultiplegenomes.RAST.CDS.1316 or Lelliottia_amnigena_S18_bc18__testmultiplegenomes.RAST.CDS.1317 or Lelliottia_amnigena_S18_bc18__testmultiplegenomes.RAST.CDS.1313 or (Lelliottia_amnigena_S18_bc18__testmultiplegenomes.RAST.CDS.1314 or Lelliottia_amnigena_S18_bc18__testmultiplegenomes.RAST.CDS.1315) | -
L lysine transport out via proton antiport reversible | H+ [extracellular space] + L-Lysine [cytosol] -> H+ [cytosol] + L-Lysine [extracellular space] | several | - | Lelliottia_amnigena_S18_bc18__testmultiplegenomes.RAST.CDS.3236 | -
TRANS RXN 58cp | H+ [extracellular space] + L-Lysine [extracellular space] <-> H+ [cytosol] + L-Lysine [cytosol] | several | - | Lelliottia_amnigena_S18_bc18__testmultiplegenomes.RAST.CDS.1174 or Lelliottia_amnigena_S18_bc18__testmultiplegenomes.RAST.CDS.1175 | -
nonpolar amino acid transporting ATPase | ATP [cytosol] + H2O [cytosol] + L-Leucine [extracellular space] -> H+ [cytosol] + ADP [cytosol] + Phosphate [cytosol] + L-Leucine [cytosol] | several | 3.6.3.22 | Lelliottia_amnigena_S18_bc18__testmultiplegenomes.RAST.CDS.2485 or Lelliottia_amnigena_S18_bc18__testmultiplegenomes.RAST.CDS.2484 or Lelliottia_amnigena_S18_bc18__testmultiplegenomes.RAST.CDS.2491 or (Lelliottia_amnigena_S18_bc18__testmultiplegenomes.RAST.CDS.18 or Lelliottia_amnigena_S18_bc18__testmultiplegenomes.RAST.CDS.17 or Lelliottia_amnigena_S18_bc18__testmultiplegenomes.RAST.CDS.3) or Lelliottia_amnigena_S18_bc18__testmultiplegenomes.RAST.CDS.2487 or Lelliottia_amnigena_S18_bc18__testmultiplegenomes.RAST.CDS.2486 or Lelliottia_amnigena_S18_bc18__testmultiplegenomes.RAST.CDS.2483 | -
L leucine transport in via proton antiport vacuolar | H+ [extracellular space] + L-Leucine [cytosol] <-> H+ [cytosol] + L-Leucine [extracellular space] | several | - | Lelliottia_amnigena_S18_bc18__testmultiplegenomes.RAST.CDS.3244 | -
TRANS RXNBWI 115637cemaizeexpLEU | H+ [extracellular space] + L-Leucine [extracellular space] -> H+ [cytosol] + L-Leucine [cytosol] | several | - | unknown gene | -
nonpolar amino acid transporting ATPase | ATP [cytosol] + H2O [cytosol] + L-Proline [extracellular space] -> H+ [cytosol] + ADP [cytosol] + Phosphate [cytosol] + L-Proline [cytosol] | several | 3.6.3.22 | Lelliottia_amnigena_S18_bc18__testmultiplegenomes.RAST.CDS.1690 or Lelliottia_amnigena_S18_bc18__testmultiplegenomes.RAST.CDS.1691 or Lelliottia_amnigena_S18_bc18__testmultiplegenomes.RAST.CDS.1692 | -
Na plus Proline L symporter | Sodium [extracellular space] + L-Proline [extracellular space] <-> L-Proline [cytosol] + Sodium [cytosol] | several | - | Lelliottia_amnigena_S18_bc18__testmultiplegenomes.RAST.CDS.4546 | -
TRANS RXNBWI 115637cemaizeexpPRO | H+ [cytosol] + L-Proline [cytosol] -> H+ [extracellular space] + L-Proline [extracellular space] | several | - | (Lelliottia_amnigena_S18_bc18__testmultiplegenomes.RAST.CDS.3222 or Lelliottia_amnigena_S18_bc18__testmultiplegenomes.RAST.CDS.3223 or Lelliottia_amnigena_S18_bc18__testmultiplegenomes.RAST.CDS.3531) or Lelliottia_amnigena_S18_bc18__testmultiplegenomes.RAST.CDS.3816 | -
L proline transport via diffusion extracellular to periplasm | L-Proline [cytosol] -> L-Proline [extracellular space] | several | - | Lelliottia_amnigena_S18_bc18__testmultiplegenomes.RAST.CDS.3531 or Lelliottia_amnigena_S18_bc18__testmultiplegenomes.RAST.CDS.3223 or Lelliottia_amnigena_S18_bc18__testmultiplegenomes.RAST.CDS.3222 | -
RXNBWI 115367ce | ATP [cytosol] + H2O [cytosol] + Co2+ [extracellular space] -> H+ [cytosol] + ADP [cytosol] + Phosphate [cytosol] + Co2+ [cytosol] | several | - | Lelliottia_amnigena_S18_bc18__testmultiplegenomes.RAST.CDS.1746 or Lelliottia_amnigena_S18_bc18__testmultiplegenomes.RAST.CDS.1747 or Lelliottia_amnigena_S18_bc18__testmultiplegenomes.RAST.CDS.1745 | -
cobalt Co plus 2 transport via diffusion extracellular to periplasm | Co2+ [cytosol] <-> Co2+ [extracellular space] | several | - | Lelliottia_amnigena_S18_bc18__testmultiplegenomes.RAST.CDS.2632 | -
nonpolar amino acid transporting ATPase | ATP [cytosol] + H2O [cytosol] + L-Valine [extracellular space] -> H+ [cytosol] + ADP [cytosol] + Phosphate [cytosol] + L-Valine [cytosol] | several | 3.6.3.22 | Lelliottia_amnigena_S18_bc18__testmultiplegenomes.RAST.CDS.2485 or Lelliottia_amnigena_S18_bc18__testmultiplegenomes.RAST.CDS.2484 or Lelliottia_amnigena_S18_bc18__testmultiplegenomes.RAST.CDS.2491 or Lelliottia_amnigena_S18_bc18__testmultiplegenomes.RAST.CDS.2486 or (Lelliottia_amnigena_S18_bc18__testmultiplegenomes.RAST.CDS.18 or Lelliottia_amnigena_S18_bc18__testmultiplegenomes.RAST.CDS.17 or Lelliottia_amnigena_S18_bc18__testmultiplegenomes.RAST.CDS.3) or Lelliottia_amnigena_S18_bc18__testmultiplegenomes.RAST.CDS.2483 | -
L valine proton antiport | H+ [extracellular space] + L-Valine [cytosol] <-> H+ [cytosol] + L-Valine [extracellular space] | several | - | Lelliottia_amnigena_S18_bc18__testmultiplegenomes.RAST.CDS.3244 | -
TRANS RXNBWI 115637cemaizeexpVAL | H+ [extracellular space] + L-Valine [extracellular space] -> H+ [cytosol] + L-Valine [cytosol] | several | - | unknown gene | -
spermidine transport via ABC system | ATP [cytosol] + H2O [cytosol] + Spermidine [extracellular space] -> H+ [cytosol] + ADP [cytosol] + Phosphate [cytosol] + Spermidine [cytosol] | several | 3.6.3.31 | (Lelliottia_amnigena_S18_bc18__testmultiplegenomes.RAST.CDS.4342 and Lelliottia_amnigena_S18_bc18__testmultiplegenomes.RAST.CDS.4343 and Lelliottia_amnigena_S18_bc18__testmultiplegenomes.RAST.CDS.4344) or Lelliottia_amnigena_S18_bc18__testmultiplegenomes.RAST.CDS.4660 or Lelliottia_amnigena_S18_bc18__testmultiplegenomes.RAST.CDS.4659 or Lelliottia_amnigena_S18_bc18__testmultiplegenomes.RAST.CDS.4663 or (Lelliottia_amnigena_S18_bc18__testmultiplegenomes.RAST.CDS.4662 or Lelliottia_amnigena_S18_bc18__testmultiplegenomes.RAST.CDS.4661) | -
spermidine transport in via proton antiport | H+ [extracellular space] + Spermidine [cytosol] <-> H+ [cytosol] + Spermidine [extracellular space] | several | - | (Lelliottia_amnigena_S18_bc18__testmultiplegenomes.RAST.CDS.5156 or Lelliottia_amnigena_S18_bc18__testmultiplegenomes.RAST.CDS.5155) or Lelliottia_amnigena_S18_bc18__testmultiplegenomes.RAST.CDS.5157 | -
nonpolar amino acid transporting ATPase | ATP [cytosol] + H2O [cytosol] + L-Isoleucine [extracellular space] -> H+ [cytosol] + ADP [cytosol] + Phosphate [cytosol] + L-Isoleucine [cytosol] | several | 3.6.3.22 | Lelliottia_amnigena_S18_bc18__testmultiplegenomes.RAST.CDS.2485 or Lelliottia_amnigena_S18_bc18__testmultiplegenomes.RAST.CDS.2484 or Lelliottia_amnigena_S18_bc18__testmultiplegenomes.RAST.CDS.2491 or Lelliottia_amnigena_S18_bc18__testmultiplegenomes.RAST.CDS.2486 or (Lelliottia_amnigena_S18_bc18__testmultiplegenomes.RAST.CDS.17 or Lelliottia_amnigena_S18_bc18__testmultiplegenomes.RAST.CDS.18 or Lelliottia_amnigena_S18_bc18__testmultiplegenomes.RAST.CDS.3) or Lelliottia_amnigena_S18_bc18__testmultiplegenomes.RAST.CDS.2483 | -
L isoleucine transport in via proton antiport vacuolar | H+ [extracellular space] + L-Isoleucine [cytosol] <-> H+ [cytosol] + L-Isoleucine [extracellular space] | several | - | Lelliottia_amnigena_S18_bc18__testmultiplegenomes.RAST.CDS.3244 | -
TRANS RXNBWI 115637cemaizeexpILE | H+ [extracellular space] + L-Isoleucine [extracellular space] -> H+ [cytosol] + L-Isoleucine [cytosol] | several | - | unknown gene | -
nonpolar amino acid transporting ATPase | ATP [cytosol] + H2O [cytosol] + L-Methionine [extracellular space] -> H+ [cytosol] + ADP [cytosol] + Phosphate [cytosol] + L-Methionine [cytosol] | several | 3.6.3.22 | ((Lelliottia_amnigena_S18_bc18__testmultiplegenomes.RAST.CDS.4863 or Lelliottia_amnigena_S18_bc18__testmultiplegenomes.RAST.CDS.3939 or Lelliottia_amnigena_S18_bc18__testmultiplegenomes.RAST.CDS.3720 or Lelliottia_amnigena_S18_bc18__testmultiplegenomes.RAST.CDS.4862) and (Lelliottia_amnigena_S18_bc18__testmultiplegenomes.RAST.CDS.3941 or Lelliottia_amnigena_S18_bc18__testmultiplegenomes.RAST.CDS.4861 or Lelliottia_amnigena_S18_bc18__testmultiplegenomes.RAST.CDS.3721)) or (Lelliottia_amnigena_S18_bc18__testmultiplegenomes.RAST.CDS.3722 or Lelliottia_amnigena_S18_bc18__testmultiplegenomes.RAST.CDS.4860 or Lelliottia_amnigena_S18_bc18__testmultiplegenomes.RAST.CDS.3940) | -
L methionine transport out via proton antiport | H+ [extracellular space] + L-Methionine [cytosol] <-> H+ [cytosol] + L-Methionine [extracellular space] | several | - | Lelliottia_amnigena_S18_bc18__testmultiplegenomes.RAST.CDS.3244 | -
TRANS RXNBWI 115637cemaizeexpMET | H+ [extracellular space] + L-Methionine [extracellular space] -> H+ [cytosol] + L-Methionine [cytosol] | several | - | unknown gene | -
Pantothenate reversible transport via proton symport | H+ [cytosol] + pnto_R [cytosol] -> H+ [extracellular space] + pnto_R [extracellular space] | several | - | unknown gene | -
TRANS RXN 117cp | Sodium [extracellular space] + pnto_R [extracellular space] <-> pnto_R [cytosol] + Sodium [cytosol] | several | - | Lelliottia_amnigena_S18_bc18__testmultiplegenomes.RAST.CDS.2299 | -
Copper transporting ATPase | ATP [cytosol] + H2O [cytosol] + Copper [cytosol] -> H+ [cytosol] + ADP [cytosol] + Phosphate [cytosol] + Copper [extracellular space] | several | 3.6.3.-, 3.6.3.4, 3.A.3.-.- | Lelliottia_amnigena_S18_bc18__testmultiplegenomes.RAST.CDS.2503 or Lelliottia_amnigena_S18_bc18__testmultiplegenomes.RAST.CDS.3926 or Lelliottia_amnigena_S18_bc18__testmultiplegenomes.RAST.CDS.2502 | -
Copper transport via ABC system | ATP [cytosol] + H2O [cytosol] + Copper [extracellular space] -> H+ [cytosol] + ADP [cytosol] + Phosphate [cytosol] + Copper [cytosol] | several | - | Lelliottia_amnigena_S18_bc18__testmultiplegenomes.RAST.CDS.2502 or Lelliottia_amnigena_S18_bc18__testmultiplegenomes.RAST.CDS.3926 or Lelliottia_amnigena_S18_bc18__testmultiplegenomes.RAST.CDS.2503 | -
TRANS RXN 141ce | Magnesium [cytosol] <-> Magnesium [extracellular space] | several | 1.A.35.-.- | Lelliottia_amnigena_S18_bc18__testmultiplegenomes.RAST.CDS.2632 | -
Mg2 plus importing ATPase | ATP [cytosol] + H2O [cytosol] + Magnesium [extracellular space] -> H+ [cytosol] + ADP [cytosol] + Phosphate [cytosol] + Magnesium [cytosol] | several | 3.6.3.2, 7.2.2.m | unknown gene | -
Transport of succinate extracellular | H+ [extracellular space] + Succinate [extracellular space] <-> H+ [cytosol] + Succinate [cytosol] | several | 2.A.56.-.- | Lelliottia_amnigena_S18_bc18__testmultiplegenomes.RAST.CDS.2571 or Lelliottia_amnigena_S18_bc18__testmultiplegenomes.RAST.CDS.3536 or (Lelliottia_amnigena_S18_bc18__testmultiplegenomes.RAST.CDS.4103 or Lelliottia_amnigena_S18_bc18__testmultiplegenomes.RAST.CDS.4104) or Lelliottia_amnigena_S18_bc18__testmultiplegenomes.RAST.CDS.769 or Lelliottia_amnigena_S18_bc18__testmultiplegenomes.RAST.CDS.2506 or Lelliottia_amnigena_S18_bc18__testmultiplegenomes.RAST.CDS.3240 | -
TRANS RXN0 201cp | Citrate [extracellular space] + Succinate [cytosol] <-> Succinate [extracellular space] + Citrate [cytosol] | several | - | Lelliottia_amnigena_S18_bc18__testmultiplegenomes.RAST.CDS.869 or Lelliottia_amnigena_S18_bc18__testmultiplegenomes.RAST.CDS.868 | -
Succintate transport via proton symport 3 H | 3 H+ [extracellular space] + Succinate [extracellular space] -> 3 H+ [cytosol] + Succinate [cytosol] | several | - | Lelliottia_amnigena_S18_bc18__testmultiplegenomes.RAST.CDS.769 or Lelliottia_amnigena_S18_bc18__testmultiplegenomes.RAST.CDS.3240 | -